# Kctd15
Organism: Mus musculus (translated from human by orthology)
Identifier: Q8K0E1
Protein name: BTB/POZ domain-containing protein KCTD15

Regulation collected from pathway and interaction resources:
1. Binding partners, no direction known: Ren1 [HPRD, SPIKE; PMID 16169070]; Trim27 [HPRD, SPIKE; PMID 16169070, 16713569]; Wipi1 [HPRD, SPIKE; PMID 16169070]